Glycolysis / Gluconeogenesis - Rhizobium acidisoli
KEGG pathway rad00010
Organism: Rhizobium acidisoli (Prokaryotes > Bacteria > Alphaproteobacteria > Rhizobium)
The steps and any description are KEGG's general ones. This genome's genes are matched to them by orthology.
Class: Metabolism > Carbohydrate metabolism

Glycolysis is the process of converting glucose into pyruvate and generating small amounts of ATP (energy) and NADH (reducing power). It is a central pathway that produces important precursor metabolites: six-carbon compounds of glucose-6P and fructose-6P and three-carbon compounds of glycerone-P, glyceraldehyde-3P, glycerate-3P, phosphoenolpyruvate, and pyruvate. Acetyl-CoA, another important precursor metabolite, is produced by oxidative decarboxylation of pyruvate. When the enzyme genes of this pathway are examined in completely sequenced genomes, the reaction steps of three-carbon compounds from glycerone-P to pyruvate form a conserved core module, which is found in almost all organisms and which sometimes contains operon structures in bacterial genomes. Gluconeogenesis is a synthesis pathway of glucose from noncarbohydrate precursors. It is essentially a reversal of glycolysis with minor variations of alternative paths.

Gluconeogenesis, oxaloacetate => fructose-6P (module M00003, complete in this genome):
1) Oxaloacetate => Phosphoenolpyruvate. ATP + Oxaloacetate <=> ADP + Phosphoenolpyruvate + CO2 (R00341, EC 4.1.1.49). Catalysed by phosphoenolpyruvate carboxykinase (ATP): CO657_20410.
2) Phosphoenolpyruvate <=> 2-Phospho-D-glycerate. 2-Phospho-D-glycerate <=> Phosphoenolpyruvate + H2O (R00658, EC 4.2.1.11). Catalysed by enolase 1/2/3: CO657_08160.
3) 2-Phospho-D-glycerate <=> 3-Phospho-D-glycerate (R01518, EC 5.4.2.11). Catalysed by 2,3-bisphosphoglycerate-dependent phosphoglycerate mutase: CO657_09985, CO657_21275.
4) 3-Phospho-D-glycerate <=> 3-Phospho-D-glyceroyl phosphate. ATP + 3-Phospho-D-glycerate <=> ADP + 3-Phospho-D-glyceroyl phosphate (R01512, EC 2.7.2.3). Catalysed by phosphoglycerate kinase: pgk (CO657_16675).
5) 3-Phospho-D-glyceroyl phosphate <=> D-Glyceraldehyde 3-phosphate. D-Glyceraldehyde 3-phosphate + Orthophosphate + NAD+ <=> 3-Phospho-D-glyceroyl phosphate + NADH + H+ (R01061, EC 1.2.1.12). Catalysed by glyceraldehyde 3-phosphate dehydrogenase (phosphorylating): gap (CO657_16660).
6) D-Glyceraldehyde 3-phosphate <=> Glycerone phosphate (R01015, EC 5.3.1.1). Catalysed by triosephosphate isomerase (TIM): CO657_09205.
7) Glycerone phosphate + D-Glyceraldehyde 3-phosphate <=> D-Fructose 1,6-bisphosphate. D-Fructose 1,6-bisphosphate <=> Glycerone phosphate + D-Glyceraldehyde 3-phosphate (R01068, EC 4.1.2.13). Catalysed by fructose-bisphosphate aldolase, class I: CO657_16680; fructose-bisphosphate aldolase, class II: CO657_24130; fructose-bisphosphate aldolase, class I: CO657_26205.
8) D-Fructose 1,6-bisphosphate => D-Fructose 6-phosphate. D-Fructose 1,6-bisphosphate + H2O <=> D-Fructose 6-phosphate + Orthophosphate (R00762, EC 3.1.3.11). Catalysed by fructose-1,6-bisphosphatase I: CO657_24125.

Pyruvate oxidation, pyruvate => acetyl-CoA (module M00307, complete in this genome):
1) Pyruvate + Thiamin diphosphate => 2-(alpha-Hydroxyethyl)thiamine diphosphate. Pyruvate + Thiamin diphosphate <=> 2-(alpha-Hydroxyethyl)thiamine diphosphate + CO2 (R00014, EC 1.2.4.1). Catalysed by pyruvate dehydrogenase E1 component subunit alpha: pdhA (CO657_08170); pyruvate dehydrogenase E1 component subunit beta: CO657_08175.
2) 2-(alpha-Hydroxyethyl)thiamine diphosphate + Enzyme N6-(lipoyl)lysine <=> [Dihydrolipoyllysine-residue acetyltransferase] S-acetyldihydrolipoyllysine + Thiamin diphosphate (R03270, EC 1.2.4.1). Catalysed by pyruvate dehydrogenase E1 component subunit alpha: pdhA; pyruvate dehydrogenase E1 component subunit beta: CO657_08175.
3) [Dihydrolipoyllysine-residue acetyltransferase] S-acetyldihydrolipoyllysine <=> Acetyl-CoA + Enzyme N6-(dihydrolipoyl)lysine. Acetyl-CoA + Enzyme N6-(dihydrolipoyl)lysine <=> CoA + [Dihydrolipoyllysine-residue acetyltransferase] S-acetyldihydrolipoyllysine (R02569, EC 2.3.1.12). Catalysed by pyruvate dehydrogenase E2 component (dihydrolipoyllysine-residue acetyltransferase): CO657_08180.
Alternative to steps 1-3: Pyruvate => Acetyl-CoA. Pyruvate + CoA + NAD+ <=> Acetyl-CoA + CO2 + NADH + H+ (R00209, EC 1.2.1.104). Catalysed by pyruvate dehydrogenase E1 component subunit alpha: pdhA; pyruvate dehydrogenase E1 component subunit beta: CO657_08175; dihydrolipoyl dehydrogenase: lpdA (CO657_35185), lpdA (CO657_08195), CO657_18805; pyruvate dehydrogenase E2 component (dihydrolipoyllysine-residue acetyltransferase): CO657_08180.
4) Enzyme N6-(dihydrolipoyl)lysine <=> Enzyme N6-(lipoyl)lysine. Enzyme N6-(dihydrolipoyl)lysine + NAD+ <=> Enzyme N6-(lipoyl)lysine + NADH + H+ (R07618, EC 1.8.1.4). Catalysed by dihydrolipoyl dehydrogenase: lpdA, CO657_18805.

Glycolysis (Embden-Meyerhof pathway), glucose => pyruvate (module M00001, partly present):
1) alpha-D-Glucose => alpha-D-Glucose 6-phosphate. ATP + alpha-D-Glucose <=> ADP + alpha-D-Glucose 6-phosphate (R01786, EC 2.7.1.2). Catalysed by glucokinase: CO657_21290; glucokinase: CO657_26170.
2) alpha-D-Glucose 6-phosphate <=> D-Fructose 6-phosphate (R13199, EC 5.3.1.9). Catalysed by glucose-6-phosphate isomerase: CO657_00700; glucose-6-phosphate isomerase, archaeal: CO657_19650.
3) D-Fructose 6-phosphate => D-Fructose 1,6-bisphosphate. Reaction R00756 or R05805. No gene is listed for this step.
4) D-Fructose 1,6-bisphosphate <=> Glycerone phosphate + D-Glyceraldehyde 3-phosphate. Reaction R01068 (CO657_16680, CO657_24130, CO657_26205), as in step 7 of module M00003.
5) Glycerone phosphate <=> D-Glyceraldehyde 3-phosphate. Reaction R01015 (CO657_09205), as in step 6 of module M00003.
6) D-Glyceraldehyde 3-phosphate <=> 3-Phospho-D-glyceroyl phosphate. Reaction R01061 (gap), as in step 5 of module M00003.
7) 3-Phospho-D-glyceroyl phosphate <=> 3-Phospho-D-glycerate. Reaction R01512 (pgk), as in step 4 of module M00003.
8) 3-Phospho-D-glycerate <=> 2-Phospho-D-glycerate. Reaction R01518 (CO657_09985, CO657_21275), as in step 3 of module M00003.
9) 2-Phospho-D-glycerate <=> Phosphoenolpyruvate. Reaction R00658 (CO657_08160), as in step 2 of module M00003.
10) Phosphoenolpyruvate => Pyruvate. ATP + Pyruvate <=> ADP + Phosphoenolpyruvate (R00200, EC 2.7.1.40). Catalysed by pyruvate kinase: pyk (CO657_16920).

Further reactions:
alpha-D-Glucose <=> beta-D-Glucose (R01602, EC 5.1.3.3). Catalysed by aldose 1-epimerase: CO657_17810, CO657_19465, CO657_25725.
beta-D-Glucose => beta-D-Glucose 6-phosphate. ATP + beta-D-Glucose <=> ADP + beta-D-Glucose 6-phosphate (R01600, EC 2.7.1.2). Catalysed by glucokinase: CO657_21290; glucokinase: CO657_26170.
alpha-D-Glucose 6-phosphate <=> beta-D-Glucose 6-phosphate (R02739, EC 5.3.1.9). Catalysed by glucose-6-phosphate isomerase: CO657_00700; glucose-6-phosphate isomerase, archaeal: CO657_19650.
alpha-D-Glucose 6-phosphate <=> beta-D-Fructose 6-phosphate (R02740, EC 5.3.1.9). Catalysed by glucose-6-phosphate isomerase: CO657_00700; glucose-6-phosphate isomerase, archaeal: CO657_19650.
D-Fructose 6-phosphate <=> D-Fructose 1,6-bisphosphate. Diphosphate + D-Fructose 6-phosphate <=> Orthophosphate + D-Fructose 1,6-bisphosphate (R00764, EC 2.7.1.90). Catalysed by diphosphate-dependent phosphofructokinase: CO657_13230.
Pyruvate <=> Phosphoenolpyruvate. ATP + Pyruvate + Orthophosphate <=> AMP + Phosphoenolpyruvate + Diphosphate (R00206, EC 2.7.9.1). Catalysed by pyruvate, orthophosphate dikinase: CO657_03485.
Acetate => Acetyl-CoA. ATP + Acetate + CoA <=> AMP + Diphosphate + Acetyl-CoA (R00235, EC 6.2.1.1). Catalysed by acetyl-CoA synthetase: CO657_18210, acs (CO657_20150).
Acetaldehyde <=> Acetate. Acetaldehyde + NAD+ + H2O <=> Acetate + NADH + H+ (R00710, EC 1.2.1.3). Catalysed by aldehyde dehydrogenase (NAD+): CO657_33785.
Acetaldehyde <=> Acetate. Acetaldehyde + NADP+ + H2O <=> Acetate + NADPH + H+ (R00711, EC 1.2.1.-). Catalysed by aldehyde dehydrogenase: CO657_18005.
Ethanol <=> Acetaldehyde. Ethanol + NADP+ <=> Acetaldehyde + NADPH + H+ (R00746, EC 1.1.1.2). Catalysed by alcohol dehydrogenase (NADP+): CO657_12655.
Ethanol <=> Acetaldehyde. Ethanol + NAD+ <=> Acetaldehyde + NADH + H+ (R00754, EC 1.1.1.1). Catalysed by alcohol dehydrogenase: CO657_04450, CO657_10795; S-(hydroxymethyl)glutathione dehydrogenase / alcohol dehydrogenase: CO657_09420, CO657_27375.
D-Glucose 1-phosphate <=> alpha-D-Glucose 6-phosphate (R00959, EC 5.4.2.2). Catalysed by phosphoglucomutase: CO657_17240.

Modules complete in this genome:
Glycolysis, core module involving three-carbon compounds (M00002)
Gluconeogenesis, oxaloacetate => fructose-6P (M00003)
Pyruvate oxidation, pyruvate => acetyl-CoA (M00307)
